NAD(+) biosynthesis in Flexivirga caeni

Class: Cofactor biosynthesis. Proteins placed by automatic annotation (unreviewed entries).

Sub-pathway: iminoaspartate from L-aspartate (oxidase route)
Step 1 of 1: L-aspartate oxidase (EC 1.4.3.16). Genes: EFY87_14465 (A0A3M9M4L6)
  L-aspartate + O2 = iminosuccinate + H2O2 [RHEA:25876]

Sub-pathway: nicotinate D-ribonucleotide from nicotinate
Step 1 of 1: nicotinate phosphoribosyltransferase (EC 6.3.4.21). Genes: EFY87_07375 (A0A3M9MCR4)
  5-phospho-alpha-D-ribose 1-diphosphate + nicotinate + ATP + H2O = nicotinate beta-D-ribonucleotide + ADP + phosphate + diphosphate [RHEA:36163]

Sub-pathway: quinolinate from L-kynurenine
Step 2 of 3: kynureninase (EC 3.7.1.3). Genes: kynU (EFY87_02345, A0A3M9MIY6)
  3-hydroxy-L-kynurenine + H2O = 3-hydroxyanthranilate + L-alanine + H(+) [RHEA:25143]
  L-kynurenine + H2O = anthranilate + L-alanine + H(+) [RHEA:16813]

Sub-pathway: nicotinate D-ribonucleotide from quinolinate
Step 1 of 1: nicotinate-nucleotide diphosphorylase (carboxylating) (EC 2.4.2.19). Genes: nadC (EFY87_14460, A0A3M9M5I7)
  nicotinate beta-D-ribonucleotide + CO2 + diphosphate = quinolinate + 5-phospho-alpha-D-ribose 1-diphosphate + 2 H(+) [RHEA:12733]

Sub-pathway: deamido-NAD(+) from nicotinate D-ribonucleotide
Step 1 of 1: nicotinate-nucleotide adenylyltransferase (EC 2.7.7.18). Genes: nadD (EFY87_07950, A0A3M9MBY3)
  nicotinate beta-D-ribonucleotide + ATP + H(+) = deamido-NAD(+) + diphosphate [RHEA:22860]

Sub-pathway: NAD(+) from deamido-NAD(+) (L-Gln route)
Step 1 of 1: NAD(+) synthase (glutamine-hydrolyzing) (EC 6.3.5.1). Genes: nadE (EFY87_15810, A0A3M9M3W1)
  deamido-NAD(+) + L-glutamine + ATP + H2O = L-glutamate + AMP + diphosphate + NAD(+) + H(+) [RHEA:24384]

Not placed at a step:
Other members. Genes: nadA (EFY87_14470, A0A3M9M5E8)
